CTP biosynthesis via de novo pathway in Halovenus aranensis

Class: Pyrimidine metabolism. Proteins placed by automatic annotation (unreviewed entries).

Sub-pathway: UDP from UMP (UMPK route)
Step 1 of 1: UMP kinase (EC 2.7.4.22). Genes: pyrH (SAMN05216226_101185, A0A1G8RY76)
  UMP + ATP = UDP + ADP [RHEA:24400]

Sub-pathway: CTP from UDP
Step 2 of 2: CTP synthase (glutamine hydrolyzing) (EC 6.3.4.2). Genes: pyrG (SAMN05216226_11176, A0A1G8XJ23)
  UTP + L-glutamine + ATP + H2O = CTP + L-glutamate + ADP + phosphate + 2 H(+) [RHEA:26426]
  UTP + NH4(+) + ATP = CTP + ADP + phosphate + 2 H(+) [RHEA:16597]
  L-glutamine + H2O = L-glutamate + NH4(+) [RHEA:15889]
